Target: LOC120098629
Organism: Rattus norvegicus (translated from human by orthology)
Identifier: A0A8I5ZTF4

Regulation collected from pathway and interaction resources:
Signalling regulators without a cited paper, each activates LOC120098629: Eif5b, Eif6 [Wang]
Ctnnb1 induces transcription of LOC120098629 [TFactS; PMID 17273793]
Binding partners, no direction known: A0A8I5ZVN3 [HINT, Wang; PMID 23636399, 25901680, 25957688, 29143818, 31080011, 31160784, 32268098, 32601485, 32669547, 32680882, 32687489, 33009412, 33479117, 35674491, 36259929, 36302773, 36909531, 37020024, 37410842, 37491604, 37992713, 38227611, 38383785, 38383789]; A6K1C4 [HINT, Wang; PMID 23636399, 25901680, 25957688, 29143818, 31080011, 31160784, 32268098, 32601485, 32669547, 32680882, 32687489, 33009412, 33479117, 35674491, 36259929, 36302773, 36909531, 37020024, 37410842, 37491604, 37992713, 38227611, 38383785, 38383789]; Blmh [HPRD, Lit-BM-17; PMID 10353821]; Chd3 [HPRD, SPIKE; PMID 16169070]; LOC103694242 [HINT, Wang; PMID 25901680, 29143818, 31080011, 31160784, 32268098, 32601485, 32669547, 32680882, 32687489, 33009412, 33479117, 35674491, 36259929, 36909531, 37020024, 37410842, 37491604, 37992713, 38227611, 38383785]; LOC134480579 [HINT, Wang; PMID 23636399, 25901680, 25957688, 29143818, 31080011, 31160784, 32268098, 32601485, 32669547, 32680882, 32687489, 33009412, 33479117, 35674491, 36259929, 36302773, 36909531, 37020024, 37410842, 37491604, 37992713, 38227611, 38383785, 38383789]; LOC134480843 [HINT, Wang; PMID 23636399, 25901680, 25957688, 29143818, 31080011, 31160784, 32268098, 32601485, 32669547, 32680882, 32687489, 33009412, 33479117, 35674491, 36259929, 36302773, 36909531, 37020024, 37410842, 37491604, 37992713, 38227611, 38383785, 38383789]; Rpl18 [HINT, Wang; PMID 23636399, 25901680, 25957688, 29143818, 31080011, 31160784, 32268098, 32601485, 32669547, 32680882, 32687489, 33009412, 33479117, 35674491, 36259929, 36302773, 36909531, 37020024, 37410842, 37491604, 37992713, 38227611, 38383785, 38383789]; Rpl21-ps25 [HINT, Wang; PMID 23636399, 25901680, 25957688, 29143818, 31080011, 31160784, 32268098, 32601485, 32669547, 32680882, 32687489, 33009412, 33479117, 35674491, 36259929, 36302773, 36909531, 37020024, 37410842, 37491604, 37992713, 38227611, 38383785, 38383789]; Rpl5 [HINT, Wang; PMID 23636399, 25957688, 29143818, 31080011, 31160784, 32268098, 32601485, 32669547, 32680882, 32687489, 33009412, 33479117, 35674491, 36259929, 36302773, 36909531, 37020024, 37410842, 37491604, 37992713, 38227611, 38383785, 38383789]; Rpl6 [HINT, HPRD, Wang; PMID 29143818, 31080011, 31160784, 32601485, 32669547, 32680882, 32687489, 33009412, 35674491, 36259929, 36909531, 37020024, 37410842, 37491604, 37992713, 38227611, 38383785, 6468376]